A KEGG organism pathway
Organism: Nissabacter sp. SGAir0207 (Prokaryotes > Bacteria > Enterobacteria > Nissabacter)
Genes are placed on KEGG's reference pathway by orthology. The organism may not use every step.

Reactions
  D-Glucose 1-phosphate => dTDP-glucose. dTTP + D-Glucose 1-phosphate <=> Diphosphate + dTDP-glucose (R02328, EC 2.7.7.24). Catalysed by glucose-1-phosphate thymidylyltransferase: rfbA (C1N62_16575), rfbA (C1N62_06390).
  dTDP-glucose => dTDP-4-oxo-6-deoxy-D-glucose. dTDP-glucose <=> dTDP-4-oxo-6-deoxy-D-glucose + H2O (R06513, EC 4.2.1.46). Catalysed by dTDP-glucose 4,6-dehydratase: C1N62_06395.

Name of this pathway: Acarbose and validamycin biosynthesis - Nissabacter sp. SGAir0207
KEGG pathway nig00525
Class: Metabolism > Biosynthesis of other secondary metabolites
